Photosynthesis > photophosphorylation > photosystem I
Setaria italica, MapMan bin assignment (PLAZA 5.0)

Identifier: 1.1.4
Parent bin: Photosynthesis > photophosphorylation
Child terms with annotated genes: Photosynthesis > photophosphorylation > photosystem I > LHC-I complex (6); Photosynthesis > photophosphorylation > photosystem I > PS-I complex (14); Photosynthesis > photophosphorylation > photosystem I > assembly and maintenance (10)

Photosynthesis > photophosphorylation > photosystem I > LHC-I complex (6):
Seita.4G139900, Seita.4G219400, Seita.2G217800, Seita.1G330600, Seita.6G158500, Seita.2G366600

Photosynthesis > photophosphorylation > photosystem I > PS-I complex (14):
Seita.2G031300, Seita.2G117000, Seita.2G248100, Seita.3G149000, Seita.3G304000, Seita.6G236500, Seita.7G092700, Seita.7G279400, Seita.9G045100, Seita.9G069300, Seita.J011100, Seita.J012700, Seita.J013500, Seita.J021000

Photosynthesis > photophosphorylation > photosystem I > assembly and maintenance (10):
Seita.2G308700, Seita.2G410100, Seita.3G333700, Seita.5G299100, Seita.5G348300, Seita.6G176000, Seita.9G291000, Seita.J012800, Seita.J020000, Seita.J021100
